Carbohydrate-active enzymes of one genome, by CAZy family (locus or protein name [GenBank protein]).
Glycoside Hydrolases (GH) in 25 proteins; GlycosylTransferases (GT) in 31 proteins; Carbohydrate Esterases (CE) in 2 proteins; Carbohydrate-Binding Modules (CBM) in 8 proteins

GH1
  U0O82_05160 [XEY13318.1]
  U0O82_03865 (BgaS) [XEY14859.1]
GH4
  U0O82_01835 (AglA) [XEY14491.1]
GH5
  U0O82_03855 [XEY14857.1]
GH13
  U0O82_07535 (fragment) [XEY13750.1]
  U0O82_03915 [XEY14868.1]
  U0O82_06605 [XEY15113.1]
  U0O82_07520 [XEY13747.1]
  U0O82_08370 (AglB) [XEY13891.1]
  U0O82_01505 [XEY14428.1]
  U0O82_07125 (AglB) [XEY13671.1]
GH20
  U0O82_03780 [XEY14843.1]
GH23
  U0O82_03440 [XEY14780.1]
  U0O82_00120 [XEY14180.1]
GH31
  U0O82_09250 [XEY14050.1]
GH36
  U0O82_06585 [XEY13577.1]
GH42
  U0O82_06575 [XEY13575.1]
GH57
  U0O82_06945 [XEY13638.1]
GH65
  U0O82_01615 [XEY14449.1]
GH130
  U0O82_01840 [XEY14492.1]
  U0O82_03870 [XEY15084.1]
GH191
  U0O82_05410 [XEY13365.1]
GHnc
  U0O82_08950 [XEY13992.1]
GT2
  U0O82_08635 [XEY13932.1]
  U0O82_08620 [XEY13929.1]
  U0O82_02880 [XEY14679.1]
  U0O82_07090 [XEY13665.1]
  U0O82_04300 [XEY14942.1]
  U0O82_04570 [XEY14991.1]
  U0O82_06470 [XEY13555.1]
  U0O82_08185 [XEY13858.1]
  U0O82_04475 [XEY14973.1]
GT4
  U0O82_04330 [XEY14948.1]
  U0O82_04445 [XEY14969.1]
  U0O82_04460 [XEY14971.1]
  U0O82_08470 [XEY13908.1]
  U0O82_03615 [XEY14813.1]
  U0O82_08430 (PelF) [XEY13901.1]
  U0O82_03305 [XEY14756.1]
  U0O82_08495 [XEY13911.1]
GT4+GT2
  U0O82_08200 [XEY13859.1]
GT5
  U0O82_06540 [XEY13568.1]
GT26
  U0O82_07800 [XEY13797.1]
GT28
  U0O82_06105 [XEY13489.1]
GT35
  U0O82_08970 [XEY13996.1]
GT51
  U0O82_01745 [XEY14474.1]
GT113
  U0O82_02895 [XEY14682.1]
  U0O82_04385 [XEY14958.1]
GT119
  U0O82_03415 [XEY14776.1]
  U0O82_06100 [XEY13488.1]
GT121
  U0O82_04185 [XEY14921.1]
GTnc
  U0O82_07685 [XEY13776.1]
  U0O82_08990 [XEY13999.1]
CE9
  U0O82_06440 (NagA) [XEY13550.1]
CEnc
  U0O82_07005 [XEY13648.1]
CBM41+CBM48+GH13
  U0O82_01385 (PulA) [XEY15056.1]
CBM48+CBM48
  U0O82_01800 [XEY14485.1]
CBM48+CBM48+CBM48
  U0O82_08045 [XEY13837.1]
CBM48+GH13
  U0O82_06190 (GlgX) [XEY13505.1]
CBM50
  U0O82_07750 [XEY13788.1]
  U0O82_05875 [XEY13449.1]
  U0O82_06770 [XEY13606.1]

This is Fervidobacterium thailandense FC2004.